Organism: Vaccinium macrocarpon
Source: MapMan bin assignment (PLAZA 5.0)

Genes assigned to this bin (3):
- vmacro01241
- vmacro01243
- vmacro05705

MapMan bin: Protein biosynthesis > ribosome biogenesis > small ribosomal subunit (SSU) > SSU proteome > component RPS9
Identifier: 17.1.3.1.10
Parent bin: Protein biosynthesis > ribosome biogenesis > small ribosomal subunit (SSU) > SSU proteome
